Csa07g011660 targets
Camelina sativa, PlantRegMap

Method: promoter motif matches that lie in conserved elements or pass the FunTFBS conservation filter

Targets with a functional binding site (FunTFBS) (1347):
Csa02g013190, Csa17g026360, Csa00558s020, Csa19g029020, Csa14g055750, Csa08g059610, Csa07g015150, Csa01g044060, Csa14g042440, Csa19g052230, Csa16g037790, Csa09g097550, Csa15g071530, Csa16g042290, Csa02g035560, Csa16g002010, Csa16g044770, Csa18g034340, Csa04g066200, Csa14g016810, Csa06g038530, Csa10g022420, Csa16g007720, Csa10g004410, Csa14g027510,
Csa17g094560, Csa02g075870, Csa12g022640, Csa06g047590, Csa18g022310, Csa17g019230, Csa15g075750, SOX, Csa05g092750, Csa10g025180, Csa12g017910, Csa18g020360, Csa16g002990, Csa09g078940, Csa17g006870, Csa07g043160, Csa17g071620, Csa10g049700, Csa14g025320, Csa20g008250, Csa17g028470, Csa11g088990, Csa03g024370, Csa03g023800, Csa11g005910,
Csa04g009400, Csa14g025330, Csa05g007100, Csa09g062560, Csa15g014170, Csa11g030780, Csa01g031830, Csa07g046640, Csa09g096020, Csa13g017810, Csa03g021480, Csa13g013970, Csa17g034140, Csa05g004300, Csa20g032710, Csa20g016010, Csa14g036790, Csa10g048990, Csa11g085750, Csa06g028350, Csa03g034720, Csa15g050030, Csa10g026720, Csa11g008930, Csa11g001420,
Csa10g008630, Csa09g080270, Csa14g069150, Csa08g017590, Csa16g052680, Csa11g034310, Csa13g035020, Csa18g037010, Csa04g042980, Csa07g052540, Csa19g036300, Csa06g018930, Csa17g010580, Csa13g001810, Csa03g019460, Csa04g042920, Csa13g012150, Csa08g054140, Csa11g004980, Csa06g016810, Csa13g015880, Csa09g009790, Csa16g001760, Csa12g083780, Csa04g002340,
Csa06g026500, Csa12g053780, Csa18g020350, Csa11g004240, Csa09g048740, Csa11g018790, Csa09g097010, Csa19g036400, Csa16g057180, Csa15g055360, Csa04g052500, Csa01g008060, Csa16g001110, Csa14g001170, Csa07g051830, Csa09g052970, Csa19g023020, Csa03g032390, Csa17g025300, Csa02g022850, Csa07g048450, Csa17g045960, Csa08g015120, Csa13g022000, Csa03g005950,
Csa15g050060, Csa06g002230, Csa04g030920, Csa17g022300, Csa20g078270, Csa06g031230, Csa20g021940, Csa19g014110, Csa13g013460, Csa20g028580, Csa18g036970, Csa02g075530, Csa14g008030, Csa17g087980, Csa09g072650, Csa04g049170, Csa06g052040, Csa19g016880, Csa13g006190, Csa04g039490, Csa02g043080, Csa10g031500, Csa18g025090, Csa09g005270, Csa11g040030,
Csa09g051860, Csa01g019080, Csa03g016840, Csa04g061050, Csa14g055110, Csa03g028890, Csa12g004660, Csa06g038310, Csa15g045780, Csa10g020950, Csa19g006190, Csa16g031540, Csa14g007610, Csa13g034200, Csa04g034430, Csa04g030810, Csa08g023090, Csa13g002710, Csa15g001090, Csa18g030650, Csa13g027820, Csa14g055800, Csa11g010670, Csa16g018930, Csa04g026030,
Csa13g020340, Csa18g005510, Csa02g072080, Csa05g012320, Csa20g023520, Csa17g053050, Csa08g010830, Csa11g085630, Csa14g002780, Csa16g043980, Csa08g003150, Csa16g048460, Csa17g016330, Csa00555s160, Csa15g018980, Csa13g017790, Csa02g033430, Csa03g058940, Csa12g053650, Csa17g064780, Csa16g030720, Csa19g049260, Csa17g043600, Csa15g006220, Csa05g015480,
Csa18g040560, Csa12g061720, Csa19g026340, Csa11g078700, Csa01g013790, Csa13g025150, Csa00582s010, Csa18g037000, Csa09g078470, Csa08g053670, Csa16g055460, Csa07g007770, Csa03g028780, Csa07g050720, Csa02g075770, Csa12g049890, Csa17g021430, Csa10g017810, Csa17g003920, Csa05g030530, Csa09g097660, Csa02g062810, Csa16g043500, Csa15g080950, Csa04g019730,
Csa04g002320, Csa01g044150, Csa19g054290, Csa07g060110, Csa01g030390, Csa03g028370, Csa11g099920, Csa19g011330, Csa10g009720, Csa14g020130, Csa14g018910, Csa09g051850, Csa17g069250, Csa06g038880, Csa05g015130, Csa16g043070, Csa08g034340, Csa08g053660, Csa06g046750, Csa16g002870, Csa17g010280, Csa19g023890, Csa03g010230, Csa08g001080, Csa14g004470,
Csa03g023910, Csa20g037620, Csa17g021500, Csa04g062580, Csa02g020380, Csa01g024640, Csa03g019810, Csa06g051080, Csa12g067160, Csa02g076650, Csa09g087350, Csa17g025930, Csa02g067910, Csa07g061460, Csa14g020820, Csa18g035860, Csa09g091740, Csa04g055550, Csa19g010750, Csa14g055120, Csa12g013670, Csa15g001740, Csa05g095170, Csa09g086770, Csa16g001590,
Csa04g049140, Csa14g032720, Csa11g037000, Csa09g087340, Csa05g018750, Csa07g060090, Csa16g051690, Csa11g020510, Csa17g020090, Csa14g038390, Csa02g074000, Csa13g025800, Csa05g014690, Csa06g027380, Csa20g051570, Csa05g034530, Csa05g088820, Csa13g002740, Csa08g053680, Csa06g052280, Csa11g003940, Csa20g055630, Csa19g021970, Csa15g063200, Csa13g008110,
Csa10g006700, Csa06g053590, Csa08g050410, Csa04g038080, Csa15g011300, Csa08g014470, Csa15g056810, Csa10g007840, Csa07g016760, Csa12g013510, Csa07g064280, Csa03g020470, Csa03g021510, Csa15g011060, Csa04g034850, Csa18g039910, Csa10g001390, Csa20g081150, Csa13g010490, Csa14g005840, Csa14g002820, Csa06g021510, Csa01g030190, Csa11g032860, Csa02g073080,
Csa20g002070, Csa14g020550, Csa07g024970, Csa13g050700, Csa03g017850, Csa07g059080, Csa06g049310, Csa05g095750, Csa11g018390, Csa06g029090, Csa15g001080, Csa14g001180, Csa02g055830, Csa03g050840, Csa14g042540, Csa11g104630, Csa14g017020, Csa06g037520, Csa09g095260, Csa09g064200, Csa03g023790, Csa14g035150, Csa11g085280, Csa19g010620, Csa10g018790,
Csa14g016040, Csa20g024020, Csa04g028540, Csa15g005760, Csa11g103320, Csa20g037780, Csa20g025720, Csa12g022400, Csa06g019600, Csa01g001100, Csa15g023000, Csa04g002260, Csa11g102310, Csa17g008180, Csa14g016020, Csa11g090740, Csa19g002560, Csa16g043740, Csa05g018760, Csa05g035070, Csa05g034170, Csa10g017360, Csa03g019710, Csa04g011440, Csa06g006280,
Csa05g091590, Csa06g025730, Csa02g049480, Csa11g053370, Csa07g003970, Csa17g007880, Csa17g021260, Csa14g045530, Csa06g030220, Csa04g002300, Csa05g002430, Csa05g041400, Csa15g064750, Csa02g075030, Csa17g026890, Csa08g006200, Csa04g044670, Csa04g011000, Csa02g071240, Csa03g047430, Csa07g008870, Csa20g008420, Csa09g086570, Csa03g031020, Csa03g024870,
Csa12g009610, Csa14g030850, Csa14g035770, Csa07g001220, Csa04g061820, Csa08g028290, Csa09g090400, Csa06g053250, Csa09g039780, Csa08g007060, Csa17g025310, Csa10g049180, Csa06g007340, Csa11g009440, Csa02g067530, Csa15g011080, Csa13g029130, Csa06g020790, Csa16g037960, Csa01g010640, Csa19g010670, Csa11g070230, Csa17g055770, Csa16g048610, Csa14g057280,
Csa02g064090, Csa07g032480, Csa04g016720, Csa17g010290, Csa17g097110, Csa04g002950, Csa20g048800, Csa13g016230, Csa11g094810, Csa20g006920, Csa20g025730, Csa17g095810, Csa08g023390, Csa12g046790, Csa12g024970, Csa06g031290, Csa13g013980, Csa06g038000, Csa09g095230, Csa20g011900, Csa04g018600, Csa02g075540, Csa01g021190, Csa12g013520, Csa02g058410,
Csa07g013610, Csa11g027820, Csa03g011670, Csa11g015950, Csa04g038780, Csa07g001760, Csa14g020730, Csa02g051280, Csa07g039340, Csa08g058320, Csa11g076990, Csa20g055760, Csa09g071200, Csa08g055090, Csa13g002730, Csa08g060060, Csa18g034530, Csa12g026090, Csa16g031840, Csa17g018340, Csa19g040950, Csa20g023280, Csa19g016890, Csa15g053050, Csa02g011170,
Csa16g015710, Csa10g033060, Csa03g004350, Csa14g022000, Csa09g095320, Csa16g026930, Csa14g051780, Csa07g036720, Csa08g006790, Csa03g018610, Csa10g002790, Csa07g043090, Csa03g038520, Csa11g041260, Csa19g043650, Csa06g025820, Csa17g013150, Csa07g001030, Csa17g053060, Csa02g062860, Csa15g075560, Csa13g015870, Csa04g062350, Csa05g080000, Csa14g017950,
Csa01g001090, Csa12g009420, Csa14g042840, Csa01g016300, Csa16g037770, Csa05g003860, Csa17g003950, Csa08g006970, Csa14g008230, Csa02g071260, Csa17g048620, Csa12g042460, Csa04g049670, Csa09g076060, Csa01g017800, Csa09g009800, Csa12g015950, Csa12g061320, Csa06g043960, Csa10g009830, Csa07g001810, Csa07g038840, Csa06g025180, Csa12g029400, Csa03g022890,
Csa08g010990, Csa09g008790, Csa13g014130, Csa17g020370, Csa11g012200, Csa17g025920, Csa11g017880, Csa19g015980, Csa15g016630, Csa01g001710, Csa16g034550, Csa03g037690, Csa05g012620, Csa12g063260, Csa06g002690, Csa02g070870, Csa13g022740, Csa17g021590, Csa02g001120, Csa07g046800, Csa07g064130, Csa17g018330, Csa04g036130, Csa15g012620, Csa14g027440,
Csa17g094490, Csa17g028400, Csa14g002900, Csa15g063210, Csa13g006420, Csa06g027250, Csa11g091910, Csa11g008780, Csa10g028440, Csa14g044250, Csa09g080830, Csa05g095530, Csa06g024700, Csa19g001040, Csa10g011510, Csa17g008170, Csa04g047840, Csa05g002250, Csa04g046840, Csa17g054270, Csa07g062640, Csa11g032400, Csa12g030140, Csa08g005150, Csa17g028390,
Csa11g081180, Csa03g059750, Csa03g025580, Csa11g084520, Csa13g020610, Csa10g021620, Csa03g027560, Csa01g022970, Csa14g067760, Csa13g057060, Csa13g047810, Csa17g050050, Csa16g050450, Csa09g094980, Csa16g040410, Csa15g016620, Csa18g040240, Csa17g019210, Csa19g039710, Csa01g001470, Csa20g011880, Csa20g011500, Csa17g020040, Csa11g099900, Csa09g079540,
Csa05g094370, Csa03g009990, Csa20g071400, Csa01g035980, Csa10g042610, Csa03g004480, Csa18g012540, Csa02g071310, Csa14g014000, Csa03g018910, Csa06g046990, Csa11g067980, Csa03g038350, Csa04g062160, Csa16g041360, Csa03g061060, Csa14g009670, Csa11g011550, Csa01g030420, Csa19g016040, Csa07g010560, Csa10g021630, Csa13g051030, Csa05g018540, Csa16g055130,
Csa10g042720, Csa02g071250, Csa03g028870, Csa06g053420, Csa18g016050, Csa07g048440, Csa07g060390, Csa01g008070, Csa19g028600, Csa05g002130, Csa05g011410, Csa14g069220, Csa11g001410, Csa14g043390, Csa02g071280, Csa09g072660, Csa06g043440, Csa08g006900, Csa15g071510, Csa15g005600, Csa09g007170, Csa12g078250, Csa20g057100, Csa19g012300, Csa17g031010,
Csa16g018130, Csa10g021870, Csa06g024680, Csa13g021060, Csa08g054540, Csa11g011510, Csa06g053510, Csa05g016610, Csa07g052090, Csa07g001800, Csa11g069660, Csa12g009430, Csa01g015970, Csa18g038290, Csa13g010180, Csa15g010840, Csa12g069770, Csa10g030140, Csa18g009240, Csa13g055900, Csa01g038430, Csa14g031120, Csa17g013190, Csa04g039480, Csa04g055180,
Csa03g060850, Csa02g051140, Csa05g092090, Csa14g021380, Csa19g013230, Csa08g058800, Csa09g084830, Csa09g077150, Csa03g005940, Csa13g050640, Csa10g016400, Csa13g002690, Csa10g004510, Csa09g052180, Csa07g033830, Csa03g051560, Csa10g016620, Csa11g103700, Csa06g050660, Csa04g061880, Csa13g014140, Csa10g024660, Csa12g004640, Csa18g036090, Csa16g016720,
Csa02g029580, Csa11g092670, Csa05g095100, Csa16g037820, Csa15g019740, Csa19g011870, Csa04g047830, Csa02g073070, Csa11g020350, Csa17g050090, Csa05g086390, Csa04g045140, Csa06g037530, Csa10g012930, Csa18g039380, Csa05g026920, Csa08g024020, Csa11g030690, Csa17g030670, Csa09g033020, Csa07g053100, Csa16g050280, Csa11g023700, Csa05g035470, Csa02g062100,
Csa19g010820, Csa06g042910, Csa11g074710, Csa19g039700, Csa08g028280, Csa07g045770, Csa20g018640, Csa12g002280, Csa13g011810, Csa08g063600, Csa02g002170, Csa09g061080, Csa13g019260, Csa10g009730, Csa12g009360, Csa06g043590, Csa06g015230, Csa06g044820, Csa01g007080, Csa16g044780, Csa01g019650, Csa12g003940, Csa19g013560, Csa11g005060, Csa18g036480,
Csa10g017230, Csa14g031790, Csa20g048490, Csa12g036770, Csa19g001460, Csa04g044600, Csa10g009940, Csa07g048490, Csa10g001270, Csa12g026620, Csa01g012920, Csa16g056010, Csa13g008190, Csa20g055770, Csa06g007370, Csa05g007110, Csa18g030640, Csa07g014730, Csa17g055780, Csa04g028760, Csa06g020380, Csa14g031010, Csa11g002760, Csa17g003690, Csa02g076690,
Csa05g020180, Csa13g017260, Csa14g038170, Csa02g069960, Csa11g033420, Csa14g036250, Csa19g025290, Csa02g004520, Csa15g006880, Csa08g060360, Csa03g006360, Csa18g023440, Csa17g007870, Csa11g064880, Csa17g003760, Csa20g052760, Csa07g048480, Csa11g016640, Csa11g104050, Csa11g012210, Csa11g082620, Csa14g027830, Csa07g035760, Csa11g085740, Csa02g072070,
Csa17g023410, Csa01g005380, Csa00518s080, Csa14g066070, Csa09g068920, Csa04g066030, Csa13g009240, Csa14g038160, Csa18g034310, Csa01g010370, Csa19g029200, Csa10g028130, Csa05g003520, Csa11g091170, Csa12g001450, Csa07g034450, Csa20g008190, Csa19g010760, Csa04g062360, Csa06g023930, Csa18g027120, Csa12g003760, Csa16g049650, Csa08g055900, Csa20g032640,
Csa04g059360, Csa05g014120, Csa03g048600, Csa01g043840, Csa19g039300, Csa01g011810, Csa16g030330, Csa12g069750, Csa10g032420, Csa05g041180, Csa11g070320, Csa08g058810, Csa05g014850, Csa10g017370, Csa01g010880, Csa11g002860, Csa16g037970, Csa07g001460, Csa10g033050, Csa03g058520, Csa19g006960, Csa13g017560, Csa18g010910, Csa07g036050, Csa19g036330,
Csa07g045760, Csa04g028550, Csa08g002470, Csa12g036140, Csa01g020360, Csa11g008630, Csa20g055930, Csa02g075130, Csa11g018680, Csa19g036150, Csa05g038150, Csa03g014640, Csa10g049550, Csa17g055440, Csa10g011350, Csa05g003870, Csa02g037210, Csa07g004440, Csa11g013860, Csa19g046610, Csa13g010150, Csa12g049690, Csa19g005350, Csa19g007290, Csa18g023580,
Csa11g043050, Csa12g077560, Csa15g050290, Csa17g095800, Csa08g058190, Csa10g009820, Csa09g078520, Csa04g041870, Csa14g020400, Csa10g012940, Csa20g015320, Csa15g006620, Csa18g018810, SWI1, Csa03g053560, Csa02g024950, Csa11g082610, Csa05g059310, Csa12g051960, Csa03g037170, Csa01g012980, Csa09g014110, Csa10g017210, Csa04g055190, Csa17g067000,
Csa13g025740, Csa01g035770, Csa01g011620, Csa12g028060, Csa20g008330, Csa20g024010, Csa09g005260, Csa03g020170, Csa04g035830, Csa03g061330, Csa13g007890, Csa17g010240, Csa06g026680, Csa13g054030, Csa06g012630, Csa05g018090, Csa03g003020, Csa06g049680, Csa03g017860, Csa05g014260, Csa02g075480, Csa05g005920, Csa11g018090, Csa10g001280, Csa13g053940,
Csa17g045880, Csa20g002880, Csa09g059320, Csa09g097430, Csa05g048440, Csa15g050300, Csa16g043080, Csa10g004380, Csa17g094500, Csa16g041550, Csa19g005230, Csa14g042850, Csa07g039270, Csa05g043150, Csa05g014330, Csa12g048430, Csa07g013370, Csa06g021500, Csa08g057810, Csa11g102800, Csa15g003750, Csa07g062220, Csa18g040630, Csa10g011680, Csa09g048670,
Csa15g075760, Csa18g035870, Csa08g001620, Csa20g035860, Csa19g011210, Csa04g049680, Csa20g026870, Csa06g033220, Csa19g020420, Csa11g006980, Csa05g009330, Csa07g058420, Csa14g003070, Csa05g009110, Csa13g006980, Csa11g058810, Csa18g037520, Csa14g049260, Csa10g013010, Csa18g024990, Csa14g005100, Csa03g030810, Csa18g025100, Csa07g061470, Csa11g006990,
Csa03g062490, Csa03g019350, Csa07g052080, Csa15g010100, Csa18g010580, Csa12g008050, Csa12g016120, Csa15g015720, Csa04g011450, Csa01g044950, Csa11g100380, Csa13g012210, Csa04g008430, Csa19g001030, Csa01g032310, Csa17g094090, Csa05g008860, Csa10g029470, Csa18g031400, Csa02g062390, Csa17g094050, Csa03g006240, Csa05g002070, Csa12g036780, Csa06g046740,
Csa19g020610, Csa03g055410, Csa09g084390, Csa03g023900, Csa13g002700, Csa13g041710, Csa05g079620, Csa01g032260, Csa19g011540, Csa04g043100, Csa19g048120, Csa11g010740, Csa03g059170, Csa02g006130, Csa13g055470, Csa05g094590, Csa11g053510, Csa13g002750, Csa03g015380, Csa19g005150, Csa05g013490, Csa16g001830, Csa03g036910, Csa02g071270, Csa16g002470,
Csa04g053970, Csa11g088320, Csa17g003770, Csa14g006160, Csa11g091160, Csa15g013970, Csa11g033410, Csa13g002720, Csa18g031390, Csa20g005620, Csa10g008880, Csa18g022070, Csa14g025230, Csa13g010480, Csa08g017850, Csa14g007990, Csa19g031360, Csa08g050540, Csa07g035690, Csa11g032620, Csa05g007030, Csa07g038260, Csa02g008000, Csa11g001590, Csa17g095830,
Csa07g062710, Csa09g040950, Csa06g008880, Csa09g022880, Csa02g001940, Csa02g043310, Csa09g067610, Csa11g100420, Csa07g060080, Csa19g016710, Csa13g020330, Csa05g034260, Csa16g045350, Csa17g071540, Csa05g086090, Csa17g019520, Csa03g062530, Csa16g004410, Csa05g095140, Csa20g038000, Csa09g011280, Csa04g037620, Csa15g055690, Csa13g053910, Csa05g018470,
Csa04g054490, Csa05g017180, Csa15g060810, Csa10g030040, Csa10g039900, Csa18g029580, Csa11g051700, Csa17g025770, Csa04g034840, Csa05g011530, Csa03g004750, Csa15g008640, Csa11g015940, Csa01g006910, Csa16g051000, Csa04g057460, Csa09g095970, Csa14g018790, Csa18g042400, Csa16g043490, Csa18g040650, Csa15g020340, Csa14g008050, Csa04g053700, Csa20g020980,
Csa17g034850, Csa18g030160, Csa08g046980, Csa15g052950, Csa02g072610, Csa05g089520, Csa07g046790, Csa07g043030, Csa01g002680, Csa02g044560, Csa02g075780, Csa13g007950, Csa16g047350, Csa16g057070, Csa12g046780, Csa06g024520, Csa06g046850, Csa10g026710, Csa09g083900, Csa05g021380, Csa12g069690, Csa01g010900, Csa16g043730, Csa01g009620, SHW1,
Csa03g029300, Csa03g020460, Csa07g047810, Csa04g054480, Csa14g030860, Csa18g028820, Csa18g031570, Csa10g049000, Csa06g001210, Csa15g052640, Csa10g020320, Csa04g049750, Csa18g037510, Csa19g021660, Csa08g047250, Csa02g071290, Csa08g015460, Csa17g095820, Csa16g037710, Csa02g032380, Csa11g008910, Csa10g032280, Csa12g025700, Csa08g016150, Csa02g058220,
Csa14g002810, Csa11g003340, Csa04g054790, Csa13g036320, Csa04g040720, Csa12g026610, Csa05g089250, Csa16g016690, Csa10g033500, Csa14g036780, Csa16g036580, Csa17g026970, Csa13g021380, Csa07g011460, Csa01g017700, Csa20g011890, Csa17g016790, Csa17g093700, Csa16g050790, Csa12g033930, Csa11g102370, Csa14g023730, Csa11g088830, Csa06g048300, Csa05g034540,
Csa09g064190, Csa05g076250, Csa11g025450, Csa17g002240, Csa04g043940, Csa07g050210, Csa14g007620, Csa06g038010, Csa15g029510, Csa11g030680, Csa13g056830, Csa13g030410, Csa09g062330, Csa08g053100, Csa16g050720, Csa16g046830, Csa07g016820, Csa04g063330, Csa04g044660, Csa08g037360, Csa09g062320, Csa05g086100, Csa12g016290, Csa06g019470, Csa08g056270,
Csa03g018410, Csa09g094060, Csa19g029030, Csa10g036220, Csa17g040790, Csa17g042180, Csa11g030350, Csa08g043900, Csa20g034710, Csa11g099490, Csa11g005210, Csa14g027500, Csa15g001750, Csa20g017360, Csa14g015030, Csa14g020830, Csa09g068780, Csa06g034380, Csa09g086560, Csa01g010630, Csa10g023100, Csa04g054760, Csa16g012060, Csa09g052990, Csa05g005540,
Csa04g060980, Csa20g038180, Csa12g042690, Csa19g028610, Csa06g026370, Csa10g013630, Csa06g002940, Csa05g081420, Csa03g016850, Csa16g046910, Csa03g031880, Csa02g059020, Csa01g024380, Csa12g039270, Csa09g062920, Csa09g059170, Csa10g008150, Csa12g009580, Csa20g042720, Csa11g041240, Csa16g030730, Csa18g030280, Csa15g011290, Csa06g002920, Csa13g025750,
Csa05g035030, Csa03g027570, Csa18g030420, Csa13g028690, Csa11g101770, Csa18g030740, Csa02g024560, Csa12g053770, Csa15g002250, Csa16g048190, Csa09g069760, Csa20g006080, Csa14g017970, Csa16g039230, Csa02g037220, Csa13g025790, Csa01g006370, Csa07g005090, Csa13g006920, Csa14g004520, Csa10g028670, Csa07g003870, Csa04g029860, Csa18g034730, Csa17g099280,
Csa04g047330, Csa14g016030, Csa07g002670, Csa20g071410, Csa18g031630, Csa10g003000, Csa16g050730, Csa10g040370, Csa17g006860, Csa04g036820, Csa18g021930, Csa05g003050, Csa01g021730, Csa02g033670, Csa14g025690, Csa10g021860, Csa18g024480, Csa07g001910, Csa07g012530, Csa07g007860, Csa20g015760, Csa03g015020, Csa16g039220, Csa05g085660, Csa12g055390,
Csa18g036470, Csa03g046770, Csa09g095240, Csa17g019530, Csa02g062820, Csa16g050750, Csa03g017590, Csa20g018650, Csa03g037180, Csa17g025760, Csa16g023270, Csa11g053260, Csa19g029320, Csa07g051840, Csa14g036570, Csa11g091900, Csa12g057630, Csa08g058600, Csa16g003990, Csa17g019220, Csa13g019030, Csa13g016220, Csa09g092730, Csa05g032100, Csa05g095190,
Csa06g020320, Csa07g050220, Csa13g027400, Csa07g062630, Csa20g038990, Csa14g015850, Csa11g041250, Csa10g027010, Csa11g053380, Csa08g001070, Csa01g004870, Csa11g020870, Csa17g084460, Csa19g007690, Csa14g001950, Csa15g031660, Csa14g064390, Csa00609s010, Csa07g028050, Csa11g036940, Csa11g018750, Csa03g020940
